DNA replication in Vibrio parahaemolyticus RIMD 2210633

Class: Genetic information processing. Proteins placed by automatic annotation (unreviewed entries).

Member: ribonucleoside-diphosphate reductase (EC 1.17.4.1). Genes: VP1934 (Q87ND4)
  a 2'-deoxyribonucleoside 5'-diphosphate + [thioredoxin]-disulfide + H2O = a ribonucleoside 5'-diphosphate + [thioredoxin]-dithiol [RHEA:23252]
Other members. Genes: VP1935 (Q87ND3)
